Purine nucleoside salvage in Eggerthella guodeyinii

Class: Purine metabolism. Proteins placed by automatic annotation (unreviewed entries).

Member: purine-nucleoside phosphorylase (EC 2.4.2.1). Genes: GJG86_02560 (A0A6N7RK18)
  a purine 2'-deoxy-D-ribonucleoside + phosphate = a purine nucleobase + 2-deoxy-alpha-D-ribose 1-phosphate [RHEA:36431]
